3-deoxy-D-manno-octulosonate biosynthesis in Methylophaga thiooxydans DMS010

Class: Carbohydrate biosynthesis. Proteins placed by automatic annotation (unreviewed entries).

Sub-pathway: 3-deoxy-D-manno-octulosonate from D-ribulose 5-phosphate
Step 2 of 3: 3-deoxy-8-phosphooctulonate synthase (EC 2.5.1.55). Genes: kdsA (MDMS009_1914, C0N7S5)
  D-arabinose 5-phosphate + phosphoenolpyruvate + H2O = 3-deoxy-alpha-D-manno-2-octulosonate-8-phosphate + phosphate [RHEA:14053]
